Aminoacyl-tRNA biosynthesis in unclassified Bacteroides (metagenomic species pangenome msp_0721)
Subsystem of Gut microbiome atlas model msp_0721, a genome-scale metabolic model of unclassified Bacteroides (metagenomic species pangenome msp_0721). It holds 18 reactions.
The model file names no subsystems; reactions are grouped by the subsystem or pathway that their identifiers have in BiGG, VMH, KEGG or MetaCyc, so a group may be only a fragment of its pathway.

1. L-Tyrosine:tRNA(Tyr) ligase (AMP-forming) (rxn06280), EC 6.1.1.1
   ATP + H+ + L-Tyrosine + tRNA(Tyr) -> PPi + AMP + L-Tyrosyl-tRNA(Tyr)  (cytosol)

2. L-Alanine:tRNA(Ala) ligase (AMP-forming) (rxn06300), EC 6.1.1.7
   ATP + L-Alanine + H+ + tRNA(Ala) -> PPi + AMP + L-Alanyl-tRNA  (cytosol)

3. L-Arginine:tRNA(Arg) ligase (AMP-forming) (rxn06432), EC 6.1.1.19
   ATP + L-Arginine + H+ + tRNA(Arg) -> PPi + AMP + L-Arginyl-tRNA  (cytosol)

4. L-Asparagine:tRNA(Asn) ligase (AMP-forming) (rxn06434), EC 6.1.1.22
   ATP + H+ + L-Asparagine + tRNA(Asn) -> PPi + AMP + Asn-tRNA(Asn)  (cytosol)

5. L-Cysteine:tRNA(Cys) ligase (AMP-forming) (rxn06435), EC 6.1.1.16
   ATP + H+ + L-Cysteine + tRNA(Cys) -> PPi + AMP + L-Cysteinyl-tRNA(Cys)  (cytosol)

6. L-Glutamine:tRNA(Gln) ligase (AMP-forming) (rxn06437), EC 6.1.1.18
   ATP + L-Glutamine + H+ + tRNA(Gln) -> PPi + AMP + Gln-tRNA(Gln)  (cytosol)

7. Glycine:tRNA(Gly) ligase (AMP-forming) (rxn06438), EC 6.1.1.14
   ATP + Glycine + H+ + tRNA(Gly) -> PPi + AMP + Glycyl-tRNA(Gly)  (cytosol)

8. L-Histidine:tRNA(His) ligase (AMP-forming) (rxn06439), EC 6.1.1.21
   ATP + H+ + L-Histidine + tRNA(His) -> PPi + AMP + L-Histidyl-tRNA(His)  (cytosol)

9. L-Isoleucine:tRNA(Ile) ligase (AMP-forming) (rxn06440), EC 6.1.1.5
   ATP + H+ + L-Isoleucine + tRNA(Ile) -> PPi + AMP + L-Isoleucyl-tRNA(Ile)  (cytosol)

10. L-Leucine:tRNA(Leu) ligase (AMP-forming) (rxn06441), EC 6.1.1.4
   ATP + H+ + L-Leucine + tRNA(Leu) -> PPi + AMP + L-Leucyl-tRNA  (cytosol)

11. L-Methionine:tRNAMet ligase (AMP-forming) (rxn06443), EC 6.1.1.10
   ATP + L-Methionine + H+ + tRNA(Met) -> PPi + AMP + L-Methionyl-tRNA  (cytosol)

12. L-Phenylalanine:tRNA(Ala) ligase (AMP-forming) (rxn06444), EC 6.1.1.20
   ATP + L-Phenylalanine + H+ + tRNA(Phe) -> PPi + AMP + L-Phenylalanyl-tRNA(Phe)  (cytosol)

13. L-Proline:tRNA(Pro) ligase (AMP-forming) (rxn06445), EC 6.1.1.15
   ATP + H+ + L-Proline + tRNA(Pro) -> PPi + AMP + L-Prolyl-tRNA(Pro)  (cytosol)

14. L-Serine:tRNA(Ser) ligase (AMP-forming) (rxn06446), EC 6.1.1.11
   ATP + L-Serine + tRNA(Ser) -> PPi + AMP + L-Seryl-tRNA(Ser)  (cytosol)

15. L-Threonine:tRNA(Thr) ligase (AMP-forming) (rxn06447), EC 6.1.1.3
   ATP + L-Threonine + tRNA(Thr) -> PPi + AMP + L-Threonyl-tRNA(Thr)  (cytosol)

16. L-Tryptophan -tRNA(Trp) ligase (AMP-forming) (rxn06448), EC 6.1.1.2
   ATP + L-Tryptophan + H+ + tRNA(Trp) -> PPi + AMP + L-Tryptophanyl-tRNA(Trp)  (cytosol)

17. L-Valine:tRNAVal ligase (AMP-forming) (rxn06449), EC 6.1.1.9
   ATP + H+ + L-Valine + tRNA(Val) -> PPi + AMP + L-Valyl-tRNA(Val)  (cytosol)

18. L-Aspartate:tRNA(Asp) ligase (AMP-forming) (rxn06936), EC 6.1.1.12, 6.1.1.23
   ATP + L-Aspartate + H+ + tRNA(Asp) -> PPi + AMP + L-Aspartyl-tRNA(Asp)  (cytosol)